# Protein modification > phosphorylation > TKL protein kinase superfamily > protein kinase (DLSV)

Organism: Zea mays
Source: MapMan bin assignment (PLAZA 5.0)

Genes assigned to this bin (9):
- LOC100192804 (putative protein kinase superfamily protein)
- LOC100273808 (putative protein kinase superfamily protein)
- LOC100276598 (Protein kinase domain containing protein expressed)
- LOC100383311 (serine/threonine-protein kinase Nek2)
- LOC100501207 (uncharacterized LOC100501207)
- LOC103645703 (uncharacterized LOC103645703)
- LOC103646603 (putative receptor-like protein kinase)
- LOC103648229 (uncharacterized LOC103648229)
- LOC103654364 (receptor like protein kinase S.2)

Identifier: 18.4.1.46
Parent bin: Protein modification > phosphorylation > TKL protein kinase superfamily
